Organism: Rhodocytophaga rosea. Proteins placed by automatic annotation (unreviewed entries).

Member: lipid IVA 3-deoxy-D-manno-octulosonic acid transferase (EC 2.4.99.12). Genes: GXP67_17135 (A0A6C0GJJ1)
  lipid IVA (E. coli) + CMP-3-deoxy-beta-D-manno-octulosonate = alpha-Kdo-(2->6)-lipid IVA (E. coli) + CMP + H(+) [RHEA:28066]

Pathway: LPS core biosynthesis (bacterial outer membrane biogenesis) in Rhodocytophaga rosea.
